A KEGG organism pathway
Organism: Acidithiobacillus ferrivorans (Prokaryotes > Bacteria > other Pseudomonadota > Acidithiobacillus)
Genes are placed on KEGG's reference pathway by orthology. The organism may not use every step.

[Reaction sequence 1]
(1) UDP-glucose => UDP-glucuronate. UDP-glucose + H2O + 2 NAD+ <=> UDP-glucuronate + 2 NADH + 2 H+ (R00286, EC 1.1.1.22). Catalysed by UDPglucose 6-dehydrogenase: Acife_1003, Acife_1754.
(2) UDP-glucuronate <=> UDP-D-galacturonate (R01385, EC 5.1.3.6). Catalysed by UDP-glucuronate 4-epimerase: Acife_0994, Acife_1710.

This pathway is Ascorbate and aldarate metabolism - Acidithiobacillus ferrivorans.
KEGG pathway afi00053
Class: Metabolism > Carbohydrate metabolism

[Modules complete in this genome]
  UDP-GlcA/GalA biosynthesis, UDP-Glc => UDP-GlcA => UDP-GalA (M00999)
